L-lysine degradation via saccharopine pathway in Adhaeribacter aerolatus

Class: Amino-acid degradation. Proteins placed by automatic annotation (unreviewed entries).

Sub-pathway: glutaryl-CoA from L-lysine
Step 6 of 6: dihydrolipoyllysine-residue succinyltransferase (EC 2.3.1.61). Genes: sucB (AAE02nite_04900, A0A512ASZ3)
  N(6)-[(R)-dihydrolipoyl]-L-lysyl-[protein] + succinyl-CoA = N(6)-[(R)-S(8)-succinyldihydrolipoyl]-L-lysyl-[protein] + CoA [RHEA:15213]
